Organism: Petunia axillaris
Source: MapMan bin assignment (PLAZA 5.0)

Genes assigned to this bin (3):
- Peaxi162Scf00574g00116
- Peaxi162Scf00009g00227
- Peaxi162Scf00013g00137

MapMan bin: Lipid metabolism > lipid trafficking > fatty acid transporter (ABCA)
Identifier: 5.8.5
Parent bin: Lipid metabolism > lipid trafficking
